Organism: Arabidopsis thaliana
Source: MapMan bin assignment (MapMan store resource 532)

Genes assigned to this bin (6):
PMT2, AT2G20780, AT2G18480, PMT6, PMT5, PMT1

MapMan bin: Solute transport > carrier-mediated transport > MFS superfamily > SP family > polyol/monosaccharide transporter (PLT)
Identifier: 24.2.2.1.7
Parent bin: Solute transport > carrier-mediated transport > MFS superfamily > SP family
